2-deoxy-D-ribose 1-phosphate degradation in Vibrio agarilyticus

Class: Carbohydrate degradation. Proteins placed by automatic annotation (unreviewed entries).

Sub-pathway: D-glyceraldehyde 3-phosphate and acetaldehyde from 2-deoxy-alpha-D-ribose 1-phosphate
Step 2 of 2: deoxyribose-phosphate aldolase (EC 4.1.2.4). Genes: deoC (HGP28_07275, A0A7X8TQB0)
  2-deoxy-D-ribose 5-phosphate = D-glyceraldehyde 3-phosphate + acetaldehyde [RHEA:12821]
